# DNA replication - Kangiella geojedonensis
KEGG pathway kge03030
Organism: Kangiella geojedonensis (Prokaryotes > Bacteria > other Gammaproteobacteria > Kangiella)
Projected from a reference pathway through KEGG orthologs, so not all of it need apply to this organism.
Class: Genetic Information Processing > Replication and repair

A complex network of interacting proteins and enzymes is required for DNA replication. Generally, DNA replication follows a multistep enzymatic pathway. At the DNA replication fork, a DNA helicase (DnaB or MCM complex) precedes the DNA synthetic machinery and unwinds the duplex parental DNA in cooperation with the SSB or RPA. On the leading strand, replication occurs continuously in a 5 to 3 direction, whereas on the lagging strand, DNA replication occurs discontinuously by synthesis and joining of short Okazaki fragments. In prokaryotes, the leading strand replication apparatus consists of a DNA polymerase (pol III core), a sliding clamp (beta), and a clamp loader (gamma delta complex). The DNA primase (DnaG) is needed to form RNA primers. Normally, during replication of the lagging-strand DNA template, an RNA primer is removed either by an RNase H or by the 5 to 3 exonuclease activity of DNA pol I, and the DNA ligase joins the Okazaki fragments. In eukaryotes, three DNA polymerases (alpha, delta, and epsilon) have been identified. DNA primase forms a permanent complex with DNA polymerase alpha. PCNA and RFC function as a clamp and a clamp loader. FEN 1 and RNase H1 remove the RNA from the Okazaki fragments and DNA ligase I joins the DNA.

Genes
* TQ33_0611: DNA polymerase III subunit epsilon [K02342; EC 2.7.7.7]
* TQ33_1577: DNA polymerase III subunit alpha [K02337; EC 2.7.7.7]
* TQ33_1276: DNA polymerase III, subunits gamma and tau [K02343; EC 2.7.7.7]
* TQ33_1054: DNA-directed DNA polymerase [K02341; EC 2.7.7.7]
* TQ33_2034: DNA polymerase III, delta subunit [K02340; EC 2.7.7.7]
* TQ33_1509: DNA polymerase III chi subunit HolC [K02339; EC 2.7.7.7]
* TQ33_0002: DNA polymerase III subunit beta [K02338; EC 2.7.7.7]
* TQ33_1812: DNA helicase [K02314; EC 5.6.2.3]
* TQ33_0399: DNA primase [K02316; EC 2.7.7.101]
* TQ33_0467: single-stranded DNA-binding protein [K03111]
* TQ33_0610: RNaseH ribonuclease [K03469; EC 3.1.26.4]
* TQ33_1578: Ribonuclease HII [K03470; EC 3.1.26.4]
* TQ33_0100: DNA polymerase I [K02335; EC 2.7.7.7]
* TQ33_1031: DNA ligase [K01972; EC 6.5.1.2]
